Clusters of the STRING functional association network
Organism: Capsicum annuum
Each line gives the genes, then the name.

T459_29000, T459_20062, T459_04277, T459_33972, T459_10517, T459_10369, T459_13443, T459_01759, T459_32416, T459_24918, T459_25258, T459_23729, T459_21601, T459_21602, T459_18731, T459_15630, T459_17507, T459_00399 -> Phospholipase D, plant, and Diacylglycerol kinase
T459_29000, T459_04277, T459_33972, T459_10517, T459_13443, T459_01759, T459_32416, T459_24918, T459_25258, T459_23729, T459_15630, T459_00399 -> Phospholipase D, plant, and Diacylglycerol kinase
T459_04277, T459_33972, T459_13443, T459_01759, T459_25258, T459_15630 -> Phosphoesterase, and Phospholipase D-like domain
T459_26750, T459_04902, T459_19215, T459_35509, PSD2, T459_29477, T459_25102, T459_21682, T459_16941, T459_17546, T459_15422, T459_15421, T459_06134, T459_01375, T459_02032, T459_03245 -> Ether lipid metabolism, and Phosphatidylserine 1-acylhydrolase activity
T459_04902, T459_19215, PSD2, T459_29477, T459_16941 -> Phosphatidylserine decarboxylase, and Phospholipase A2
T459_26750, T459_35509, T459_25102, T459_21682, T459_02032 -> Phospholipase D-like domain, and Synthesis of PS
T459_28861, T459_07692, T459_20845, T459_18398, T459_05647 -> Mixed, incl. L28p-like, and Ribosomal protein L21
T459_31795, T459_07939, T459_13217, T459_11077, T459_20399, T459_35364, T459_30613, T459_25064, T459_23735, T459_20846, T459_13982, T459_09818 -> Mixed, incl. Phosphatidate cytidylyltransferase, eukaryota, and CDP-alcohol phosphatidyltransferase
T459_07939, T459_11077, T459_35364, T459_25064, T459_20846, T459_13982 -> Phosphatidate cytidylyltransferase, eukaryota, and CDP-diacylglycerol--glycerol-3-phosphate 3-phosphatidyltransferase
T459_31795, T459_13217, T459_30613, T459_23735, T459_09818 -> Phosphatidylglycerophosphate phosphatase, and 1-acylglycerophosphoserine O-acyltransferase activity
T459_21371, T459_21741, T459_03380, T459_25151, T459_31619, T459_31427, T459_28619, T459_26777, T459_26776, T459_04889, T459_19031, T459_19709, T459_26775, T459_25902, T459_26003, T459_22791, T459_23157, T459_24352, T459_24548, T459_19261, T459_18092, T459_14651, T459_13085, T459_08189 -> Glycerolipid metabolism
T459_21371, T459_31427, T459_26777, T459_26776, T459_04889, T459_19709, T459_26775, T459_25902, T459_26003, T459_22791, T459_23157, T459_24352, T459_19261, T459_18092, T459_14651, T459_13085 -> Phosphatidate phosphatase activity, and Sulfolipid metabolic process
T459_31427, T459_26777, T459_26776, T459_04889, T459_26775, T459_26003, T459_22791, T459_24352, T459_19261, T459_14651, T459_13085 -> Phosphatidate (PA) phosphatase-related, and Lipin, N-terminal
T459_26777, T459_04889, T459_26775, T459_24352, T459_19261 -> Diacylglycerol O-acyltransferase 1, and Phosphatidate (PA) phosphatase-related
T459_21741, T459_03380, T459_25151, T459_31619, T459_19031, T459_24548 -> Diacylglycerol glucosyltransferase, N-terminal, and Digalactosyldiacylglycerol synthase 1/2
T459_21978, T459_26527, T459_32996, T459_02700, T459_00123, T459_31654, T459_04818, T459_10596, T459_09467, T459_33357, T459_11853, T459_01379, T459_13869, T459_20417, T459_33557, T459_33309, T459_31784, T459_31781, T459_28173, T459_26574, T459_26610, T459_23175, T459_24357, T459_21812, T459_18856, T459_20775, T459_16399, T459_13694, T459_13184, T459_08097, T459_08751, T459_09915, T459_10528, T459_05040, T459_00144, T459_00378, T459_00678, T459_00676, T459_00675, T459_00924, T459_01558, T459_01842, T459_02247, T459_03936, T459_19479 -> Mixed, incl. Phospholipid/glycerol acyltransferase, and Long-chain fatty acid-CoA ligase activity
T459_02700, T459_00123, T459_04818, T459_10596, T459_09467, T459_01379, T459_13869, T459_20417, T459_33557, T459_33309, T459_28173, T459_26610, T459_23175, T459_21812, T459_18856, T459_20775, T459_16399, T459_13694, T459_13184, T459_08751, T459_10528, T459_00378, T459_00924, T459_01842, T459_02247 -> Phospholipid/glycerol acyltransferase, and Alditol phosphate metabolic process
T459_02700, T459_00123, T459_04818, T459_10596, T459_09467, T459_13869, T459_20417, T459_33557, T459_33309, T459_26610, T459_23175, T459_21812, T459_18856, T459_16399, T459_13694, T459_13184, T459_08751, T459_00378, T459_00924 -> Alditol phosphate metabolic process, and CDP-diacylglycerol metabolic process
T459_00123, T459_10596, T459_13869, T459_20417, T459_33557, T459_33309, T459_23175, T459_21812, T459_16399, T459_00924 -> Alditol phosphate metabolic process, and glycerol-3-phosphate 2-O-acyltransferase activity
T459_00123, T459_20417, T459_33557, T459_23175, T459_00924 -> glycerol-3-phosphate O-acyltransferase activity
T459_26610, T459_18856, T459_13184, T459_08751, T459_00378 -> Acyltransferase C-terminus, and 1-acylglycerophosphoserine O-acyltransferase activity
T459_01379, T459_28173, T459_20775, T459_10528, T459_02247 -> Lysophospholipid acyltransferase activity
T459_21978, T459_26527, T459_32996, T459_31654, T459_33357, T459_11853, T459_31784, T459_31781, T459_26574, T459_24357, T459_08097, T459_09915, T459_05040, T459_00144, T459_00678, T459_00676, T459_00675, T459_01558, T459_03936, T459_19479 -> Long-chain fatty acid-CoA ligase activity, and Palmitoyl protein thioesterase
T459_21978, T459_32996, T459_33357, T459_11853, T459_31784, T459_31781, T459_24357, T459_08097, T459_01558, T459_03936, T459_19479 -> Long-chain fatty acid-CoA ligase activity
T459_21978, T459_33357, T459_11853, T459_31781, T459_19479 -> Regulation of insulin secretion, and Long-chain fatty acid CoA synthetase, eukaryotic
T459_25964, T459_34156, T459_33229, T459_29414, T459_24663, Rps7, T459_21936, T459_18972, T459_13174, T459_10767, rps15 -> Mixed, incl. Organellar small ribosomal subunit, and Ribosomal protein S16
T459_26527, T459_31654, T459_26574, T459_09915, T459_05040 -> Triacylglycerol lipase, N-terminal, and Acyl chain remodeling of DAG and TAG
T459_34156, T459_24663, T459_21936, T459_18972, T459_13174 -> Mixed, incl. Plastid ribosome, and Ribosomal protein S16
T459_30220, T459_30534, T459_19450, T459_04993, T459_26937, T459_25101, T459_17576, T459_17577, T459_14412, T459_12487, T459_10722, T459_04891 -> Phosphatidylcholine biosynthetic process, and Synthesis of PS
T459_30534, T459_04993, T459_17576, T459_12487, T459_10722, T459_04891 -> Choline kinase activity, and Nodulation protein S (NodS)
T459_22279, T459_07320, T459_09098, T459_07206, T459_01641 -> Diacylglycerol acyltransferase, and CAAX-box protein maturation
T459_32417, T459_28260, T459_25455, T459_14084, T459_06133, T459_06489 -> Phospholipase D family
T459_33523, T459_25688, T459_22530, T459_03448, T459_30253, T459_34182, T459_03774, T459_29857, T459_04964, T459_06076, T459_09797, T459_12888, T459_11915, T459_11869, T459_07311, T459_12173, T459_00890, T459_16321, T459_17932, T459_34207, T459_34268, T459_33640, T459_33375, T459_32771, T459_28989, T459_29059, T459_30489, T459_30653, T459_30797, T459_31207, T459_31266, T459_26718, T459_25500, T459_25615, T459_26433, T459_23224, T459_24342, T459_22049, T459_22048, T459_18720, T459_20774, T459_16234, T459_17151, T459_17405, T459_18336, T459_13658, T459_14420, T459_14954, T459_15083, T459_11127, T459_08565, T459_08591, T459_09834, T459_10647, T459_04502, T459_05457, T459_06943, T459_00889, T459_03321, UPA14 -> Inositol phosphate metabolism
T459_33523, T459_25688, T459_22530, T459_03774, T459_29857, T459_06076, T459_11869, T459_16321, T459_34268, T459_33375, T459_32771, T459_30653, T459_31207, T459_26718, T459_25500, T459_25615, T459_26433, T459_23224, T459_22048, T459_16234, T459_18336, T459_13658, T459_11127, T459_08565, T459_08591, T459_04502, T459_05457 -> Inositol phosphate metabolism
T459_33523, T459_25688, T459_22530, T459_03774, T459_29857, T459_06076, T459_11869, T459_16321, T459_34268, T459_33375, T459_32771, T459_31207, T459_25500, T459_25615, T459_26433, T459_23224, T459_16234, T459_18336, T459_11127, T459_08565, T459_04502, T459_05457 -> Phosphatidylinositol-mediated signaling, and Phosphatidylinositol-4-phosphate 5-kinase, plant
T459_33523, T459_22530, T459_03774, T459_29857, T459_06076, T459_16321, T459_33375, T459_32771, T459_31207, T459_25500, T459_25615, T459_26433, T459_23224, T459_11127, T459_04502, T459_05457 -> Phosphatidylinositol-mediated signaling, and Phosphatidylinositol phosphate kinases
T459_03774, T459_29857, T459_06076, T459_33375, T459_32771, T459_31207, T459_25615, T459_11127, T459_04502, T459_05457 -> Mixed, incl. Phosphatidylinositol kinase, and phosphatidylinositol-4-phosphate phosphatase activity
T459_03774, T459_29857, T459_31207, T459_11127, T459_04502 -> Phosphatidylinositol kinase, and Synthesis of PI
T459_03448, T459_30253, T459_34182, T459_04964, T459_09797, T459_12888, T459_07311, T459_12173, T459_00890, T459_17932, T459_34207, T459_33640, T459_28989, T459_29059, T459_30489, T459_30797, T459_31266, T459_24342, T459_20774, T459_17405, T459_14954, T459_15083, T459_10647, T459_06943, T459_03321, UPA14 -> Inositol phosphate metabolic process, and Inositol oxygenase
T459_03448, T459_34182, T459_09797, T459_12888, T459_07311, T459_00890, T459_17932, T459_28989, T459_30489, T459_30797, T459_15083, T459_10647 -> Inositol trisphosphate kinase activity, and Inositol bisphosphate phosphatase activity
